EMBL GEMs Arcobacter nitrofigilis DSM 7299: Folate Metabolism
Organism: Arcobacter nitrofigilis DSM 7299
9 reactions and 7 genes.
The model file names no subsystems; reactions are grouped by the subsystem or pathway that their identifiers have in BiGG, VMH, KEGG or MetaCyc, so a group may be only a fragment of its pathway.

reaction | equation | compartment | EC | gene rule | PMID
Dihydrofolate reductase | 7,8-Dihydrofolate + NADP+ <=> NADPH + Folate | cytosol | - | WP_041660574.1 | -
Glycolaldehyde dehydrogenase | Glycolaldehyde + H2O + NAD+ => Glycolate + 2 H+ + NADH | cytosol | 1.2.1.21 | WP_013133826.1 | -
2-amino-4-hydroxy-6-hydroxymethyldihydropteridine diphosphokinase | ATP + 2 Amino 4 hydroxy 6 hydroxymethyl 7 8 dihydropteridine => AMP + H+ + 2 Amino 4 hydroxy 6 hydroxymethyl 7 8 dihydropteridine diphosphate | cytosol | - | WP_013134559.1 | -
Dihydropteroate synthase | 4-Aminobenzoate + 2 Amino 4 hydroxy 6 hydroxymethyl 7 8 dihydropteridine diphosphate => Dihydropteroate + Diphosphate | cytosol | 2.5.1.15 | WP_083772017.1 | -
Methylenetetrahydrofolate dehydrogenase (NADP) | 5,10-Methylenetetrahydrofolate + NADP+ <=> 5,10-Methenyltetrahydrofolate + NADPH | cytosol | 1.5.1.5 | WP_013134718.1 | -
Methenyltetrahydrofolate cyclohydrolase | H2O + 5,10-Methenyltetrahydrofolate <=> 10-Formyltetrahydrofolate + H+ | cytosol | 3.5.4.9 | WP_013134718.1 or WP_013134822.1 | -
Formyltetrahydrofolate deformylase | 10-Formyltetrahydrofolate + H2O => Formate + H+ + 5,6,7,8-Tetrahydrofolate | cytosol | 3.5.1.10 | WP_013135661.1 | -
Formate-tetrahydrofolate ligase | ATP + Formate + 5,6,7,8-Tetrahydrofolate => 10-Formyltetrahydrofolate + ADP + Phosphate | cytosol | 6.3.4.3 | WP_013134718.1 or WP_013134822.1 | -
Methylenetetrahydrofolate dehydrogenase  NAD | 5,10-Methylenetetrahydrofolate + NAD+ => 5,10-Methenyltetrahydrofolate + NADH | cytosol | 1.5.1.15 | WP_013134718.1 | -

Genes: WP_041660574.1, WP_083772017.1, WP_013135661.1, WP_013134718.1, WP_013134822.1, WP_013133826.1, WP_013134559.1